One subsystem of EMBL GEMs Haematospirillum jordaniae H5569, a genome-scale metabolic model of Haematospirillum jordaniae H5569: 3 reactions and 1 gene.
The model file names no subsystems; reactions are grouped by the subsystem or pathway that their identifiers have in BiGG, VMH, KEGG or MetaCyc, so a group may be only a fragment of its pathway.

1. Adenylate kinase (d form)
   DAMP + DATP ⇌ 2 DADP  (cytosol)
   Genes: AY555_RS00860 [WP_066132180_1]

2. Adenylate kinase
   CMP + CTP ⇌ 2 CDP  (cytosol)
   Genes: AY555_RS00860 [WP_066132180_1]

3. Adenylate kinase
   CTP + DCMP ⇌ CDP + DCDP  (cytosol)
   Genes: AY555_RS00860 [WP_066132180_1]

Subsystem: Nucleotides